Protein lipoylation via exogenous pathway in Picathartes gymnocephalus

Class: Protein modification. Proteins placed by automatic annotation (unreviewed entries).

Sub-pathway: protein N(6)-(lipoyl)lysine from lipoate
Step 2 of 2: lipoyl amidotransferase (EC 2.3.1.200). Genes: Lipt1 (PICGYM_R09467, A0A851BH82)
  N(6)-[(R)-lipoyl]-L-lysyl-[glycine-cleavage complex H protein] + L-lysyl-[lipoyl-carrier protein] = L-lysyl-[glycine-cleavage complex H protein] + N(6)-[(R)-lipoyl]-L-lysyl-[lipoyl-carrier protein] [RHEA:16413]
  (R)-lipoyl-5'-AMP + L-lysyl-[lipoyl-carrier protein] = N(6)-[(R)-lipoyl]-L-lysyl-[lipoyl-carrier protein] + AMP + 2 H(+) [RHEA:20473]
